Pathway: Glyoxylate and dicarboxylate metabolism - Candidatus Solibacter usitatus
KEGG pathway sus00630
Organism: Candidatus Solibacter usitatus (Prokaryotes > Bacteria > Acidobacteriota > Solibacter)
The steps and any description are KEGG's general ones. This genome's genes are matched to them by orthology.
Class: Metabolism > Carbohydrate metabolism

[Glyoxylate cycle (module M00012, complete in this genome)]
Step 1: Acetyl-CoA + Oxaloacetate <=> Citrate. Citrate + CoA <=> Acetyl-CoA + H2O + Oxaloacetate (R00351, EC 2.3.3.1, 2.3.3.5). Catalysed by citrate synthase: Acid_1653, Acid_3102; 2-methylcitrate synthase: Acid_4792.
Step 2: Citrate <=> cis-Aconitate. Citrate <=> cis-Aconitate + H2O (R01325, EC 4.2.1.3). Catalysed by aconitate hydratase A / 2-methylisocitrate dehydratase: Acid_1291.
Step 3: cis-Aconitate <=> Isocitrate. Isocitrate <=> cis-Aconitate + H2O (R01900, EC 4.2.1.3). Catalysed by aconitate hydratase A / 2-methylisocitrate dehydratase: Acid_1291.
Step 4: Isocitrate => Glyoxylate. Isocitrate <=> Succinate + Glyoxylate (R00479, EC 4.1.3.1). Catalysed by isocitrate/methylisocitrate lyase: Acid_5701.
Step 5: Acetyl-CoA + Glyoxylate <=> (S)-Malate. (S)-Malate + CoA <=> Acetyl-CoA + H2O + Glyoxylate (R00472, EC 2.3.3.9). Catalysed by malate synthase: Acid_3107, Acid_5702.
Step 6: (S)-Malate <=> Oxaloacetate. (S)-Malate + NAD+ <=> Oxaloacetate + NADH + H+ (R00342, EC 1.1.1.37). Catalysed by malate dehydrogenase: Acid_1549.

[Propanoyl-CoA metabolism, propanoyl-CoA => succinyl-CoA (module M00741, partly present)]
Step 1: Propanoyl-CoA => (S)-Methylmalonyl-CoA. ATP + Propanoyl-CoA + HCO3- <=> ADP + Orthophosphate + (S)-Methylmalonyl-CoA (R01859, EC 6.4.1.3). Catalysed by propionyl-CoA carboxylase beta subunit: Acid_1492.
Step 2: (S)-Methylmalonyl-CoA => (R)-Methylmalonyl-CoA. (R)-Methylmalonyl-CoA <=> (S)-Methylmalonyl-CoA (R02765, EC 5.1.99.1). Catalysed by methylmalonyl-CoA/ethylmalonyl-CoA epimerase: Acid_6957.
Step 3: (R)-Methylmalonyl-CoA <=> Succinyl-CoA (R00833, EC 5.4.99.2). Catalysed by methylmalonyl-CoA mutase: Acid_6955, Acid_6956; methylmalonyl-CoA mutase, N-terminal domain: Acid_6472, Acid_7412; methylmalonyl-CoA mutase, C-terminal domain: Acid_6471.

[Further reactions]
* Acetyl-CoA => Acetoacetyl-CoA. 2 Acetyl-CoA <=> CoA + Acetoacetyl-CoA (R00238, EC 2.3.1.9). Catalysed by acetyl-CoA C-acetyltransferase: Acid_6581.
* (2S)-Ethylmalonyl-CoA <=> (2R)-Ethylmalonyl-CoA (R09979, EC 5.1.99.1). Catalysed by methylmalonyl-CoA/ethylmalonyl-CoA epimerase: Acid_6957.
* 2-Phosphoglycolate => Glycolate. 2-Phosphoglycolate + H2O <=> Glycolate + Orthophosphate (R01334, EC 3.1.3.18). Catalysed by phosphoglycolate phosphatase: Acid_1554, Acid_5253, Acid_7073.
* Glycolate + Oxygen <=> Glyoxylate + Hydrogen peroxide (R00475, EC 1.1.3.15). Catalysed by glycolate dehydrogenase FAD-linked subunit: Acid_1055, Acid_4485; glycolate dehydrogenase FAD-binding subunit: Acid_0451; glycolate dehydrogenase iron-sulfur subunit: Acid_0452.
* Hydrogen peroxide => Oxygen. 2 Hydrogen peroxide <=> Oxygen + 2 H2O (R00009, EC 1.11.1.6). Catalysed by catalase: Acid_3434.
* Glyoxylate + L-Glutamate => 2-Oxoglutarate + Glycine. Glycine + 2-Oxoglutarate <=> Glyoxylate + L-Glutamate (R00372, EC 2.6.1.44). Catalysed by alanine-glyoxylate transaminase / serine-glyoxylate transaminase / serine-pyruvate transaminase: Acid_2515.
* Glyoxylate => Glycine. L-Alanine + Glyoxylate <=> Pyruvate + Glycine (R00369, EC 2.6.1.44). Catalysed by alanine-glyoxylate transaminase / serine-glyoxylate transaminase / serine-pyruvate transaminase: Acid_2515.
* Glycine => L-Serine. 5,10-Methylenetetrahydrofolate + Glycine + H2O <=> Tetrahydrofolate + L-Serine (R00945, EC 2.1.2.1). Catalysed by glycine hydroxymethyltransferase: Acid_7017.
* L-Serine + Glyoxylate <=> Hydroxypyruvate + Glycine (R00588, EC 2.6.1.45). Catalysed by alanine-glyoxylate transaminase / serine-glyoxylate transaminase / serine-pyruvate transaminase: Acid_2515.
* Hydroxypyruvate => D-Glycerate. D-Glycerate + NAD+ <=> Hydroxypyruvate + NADH + H+ (R01388, EC 1.1.1.29). Catalysed by glycerate dehydrogenase: Acid_4712.
* Glycine => Ammonia. Glycine + Tetrahydrofolate + NAD+ <=> 5,10-Methylenetetrahydrofolate + Ammonia + CO2 + NADH + H+ (R01221, EC 1.4.1.27). Catalysed by glycine cleavage system P protein (glycine dehydrogenase) subunit 1: Acid_0482; glycine cleavage system P protein (glycine dehydrogenase) subunit 2: Acid_0481; dihydrolipoyl dehydrogenase: Acid_0912; glycine cleavage system T protein (aminomethyltransferase): Acid_0484; glycine cleavage system H protein: Acid_0483, Acid_4203.
* Oxalate => Formate. Oxalate <=> Formate + CO2 (R00522, EC 4.1.1.2). Catalysed by oxalate decarboxylase: Acid_0839.
* Formate <=> CO2. Formate + NAD+ <=> H+ + CO2 + NADH (R00519, EC 1.17.1.9). Catalysed by formate dehydrogenase major subunit: Acid_0837, Acid_0838; formate dehydrogenase iron-sulfur subunit: Acid_0836, Acid_3027, Acid_4204; formate dehydrogenase subunit gamma: Acid_0835.
* 2-Oxoglutarate + Glyoxylate => 2-Hydroxy-3-oxoadipate. 2-Hydroxy-3-oxoadipate + CO2 <=> 2-Oxoglutarate + Glyoxylate (R00474, EC 2.2.1.5). Catalysed by multifunctional 2-oxoglutarate metabolism enzyme: Acid_5307.
* Glycolaldehyde <=> Glycolate. Glycolaldehyde + NAD+ + H2O <=> Glycolate + NADH + H+ (R01333, EC 1.2.1.21). Catalysed by lactaldehyde dehydrogenase / glycolaldehyde dehydrogenase: Acid_0037.
* Glycolate => Glyoxylate. Glycolate + Acceptor <=> Glyoxylate + Reduced acceptor (R00476, EC 1.1.99.14). Catalysed by glycolate dehydrogenase FAD-linked subunit: Acid_1055, Acid_4485; glycolate dehydrogenase FAD-binding subunit: Acid_0451; glycolate dehydrogenase iron-sulfur subunit: Acid_0452.
* Glycolate <=> Glyoxylate. Glycolate + NAD+ <=> Glyoxylate + NADH + H+ (R00717, EC 1.1.1.29). Catalysed by glycerate dehydrogenase: Acid_4712.
* L-Glutamate => L-Glutamine. ATP + L-Glutamate + Ammonia <=> ADP + Orthophosphate + L-Glutamine (R00253, EC 6.3.1.2). Catalysed by glutamine synthetase: Acid_0067, Acid_1901, Acid_4831.
* L-Glutamine + 2-Oxoglutarate => L-Glutamate. 2 L-Glutamate + 2 Oxidized ferredoxin <=> L-Glutamine + 2-Oxoglutarate + 2 Reduced ferredoxin + 2 H+ (R00021, EC 1.4.7.1). Catalysed by glutamate synthase (ferredoxin): Acid_3816.
* Hydroxypyruvate <=> 2-Hydroxy-3-oxopropanoate (R01394, EC 5.3.1.22). Catalysed by hydroxypyruvate isomerase: Acid_5494, Acid_7533.
* D-Glycerate => 2-Phospho-D-glycerate. D-Glycerate + ATP <=> 2-Phospho-D-glycerate + ADP (R08572, EC 2.7.1.165). Catalysed by glycerate 2-kinase: Acid_0778.
* Acetate => Acetyl-CoA. ATP + Acetate + CoA <=> AMP + Diphosphate + Acetyl-CoA (R00235, EC 6.2.1.1). Catalysed by acetyl-CoA synthetase: Acid_6589, Acid_7846, Acid_7927.
* 4-Hydroxy-2-oxoglutarate <=> Pyruvate + Glyoxylate (R00470, EC 4.1.3.16, 4.1.3.42). Catalysed by 2-dehydro-3-deoxyphosphogluconate aldolase / (4S)-4-hydroxy-2-oxoglutarate aldolase: Acid_5289; 4-hydroxy-2-oxoglutarate aldolase: Acid_1067.
* N-Formylderivatives => Formate. 10-Formyltetrahydrofolate + H2O <=> Formate + Tetrahydrofolate (R00944, EC 3.5.1.10). Catalysed by formyltetrahydrofolate deformylase: Acid_0156.
* meso-Tartaric acid <=> 2-Hydroxy-3-oxosuccinate. meso-Tartaric acid + NAD+ <=> 2-Hydroxy-3-oxosuccinate + NADH + H+ (R02545, EC 1.1.1.93). Catalysed by tartrate dehydrogenase/decarboxylase / D-malate dehydrogenase: Acid_1530.
* (R,R)-Tartaric acid <=> 2-Hydroxy-3-oxosuccinate. (R,R)-Tartaric acid + NAD+ <=> 2-Hydroxy-3-oxosuccinate + NADH + H+ (R06180, EC 1.1.1.93). Catalysed by tartrate dehydrogenase/decarboxylase / D-malate dehydrogenase: Acid_1530.

[Modules complete in this genome]
* Glyoxylate cycle (M00012)
* Glycine cleavage system (M00621)
